Rat-GEM: Estrogen metabolism
Organism: Rattus norvegicus
66 reactions and 57 genes.

reaction | equation | compartment | EC | gene rule | PMID
MAR02029: cytochrome P450 (testosterone) | 2 H+ + O2 + testosterone => 19-hydroxytestosterone + H2O | cytosol | 1.14.14.1 | Cyp19a1 | 34095690
MAR02030: cytochrome P450 (19-hydroxytestosterone) | 19-hydroxytestosterone + 2 H+ + O2 => 19-oxo-testosterone + 2 H2O | cytosol | 1.14.14.1 | Cyp19a1 | 34095690
MAR02031: cytochrome P450 (19-oxo-testosterone) | 19-oxo-testosterone + NADPH + O2 => estradiol-17beta + formate + H2O + NADP+ | cytosol | 1.14.14.1 | Cyp19a1 | 34095690
MAR02036: Estradiol-17beta:NADP+ 17-oxidoreductase | estrone + H+ + NADPH <=> estradiol-17beta + NADP+ | cytosol | 1.1.1.62 | Hsd17b6 or Hsd17b2 or Hsd17b1 or Hsd17b7 or Hsd17b12 or Hsd17b11 or Hsd17b8 | 19027824
MAR02042: unspecific monooxygenase (estradiol-17beta) | estradiol-17beta + H+ + NADPH + O2 => 2-hydroxyestradiol-17beta + H2O + NADP+ | cytosol | 1.14.14.1 | Cyp3a18 or Cyp2d4 or Cyp3a9 or Cyp2c24 or Cyp2e1 or Cyp2j3 or Cyp19a1 or Cyp1b1 or Cyp2c66 or Cyp2c6 or Cyp2c7 or Cyp1a1 or Cyp1a2 or Cyp4b1 or Cyp2s1 or Cyp4f1 or Cyp2b1 or Cyp2b2 or Cyp2b21 or Cyp2f4 or Cyp2a3 | 9380738
MAR02044: catechol O-methyltransferase (2-hydroxy-3-methoxy-17beta-estradiol) | 2-hydroxy-3-methoxy-17beta-estradiol + H+ + SAH <=> 2-hydroxyestradiol-17beta + SAM | cytosol | 2.1.1.6 | Comt or Tomt | 9380738, 11559542
MAR02045: catechol O-methyltransferase (2-hydroxyestradiol-17beta) | 2-hydroxyestradiol-17beta + SAM <=> 2-methoxyestradiol-17beta + H+ + SAH | cytosol | 2.1.1.6 | Comt or Tomt | 11559542
MAR02099: peroxidase (17beta-estradiol-2,3-semiquinone) | 17beta-estradiol-2,3-semiquinone + 2 H2O <=> 2-hydroxyestradiol-17beta + H+ + H2O2 | cytosol | 1.11.1.7, 1.11.1.8, 1.11.2.2 | Mpo or Tpo or Prdx6 or Epx or Lpo | -
MAR02046: cytochrome P450 (estradiol-17beta) | estradiol-17beta + H+ + NADPH + O2 => 4-hydroxy-17beta-estradiol + H2O + NADP+ | cytosol | 1.14.14.55 | Cyp3a9 | 1449532, 9380738
MAR02048: catechol O-methyltransferase (4-hydroxy-17beta-estradiol) | 4-hydroxy-17beta-estradiol + SAM <=> 4-methoxy-17beta-estradiol + H+ + SAH | cytosol | 2.1.1.6 | Comt or Tomt | 9380738, 11559542
MAR02088: peroxidase (17beta-estradiol-3,4-semiquinone) | 17beta-estradiol-3,4-semiquinone + 2 H2O <=> 4-hydroxy-17beta-estradiol + H2O2 | cytosol | 1.11.1.7, 1.11.1.8, 1.11.2.2 | Mpo or Tpo or Prdx6 or Epx or Lpo | -
MAR02032: 19-hydroxyandrostenedione,NADPH-hemoprotein reductase:oxygen 19-oxidoreductase | 4-androstene-3,17-dione + 2 H+ + O2 => 19-hydroxyandrostenedione + H2O | cytosol | 1.14.14.1 | Cyp19a1 | 34095690
MAR02033: cytochrome P450 (19-hydroxyandrostenedione) | 19-hydroxyandrostenedione + 2 H+ + O2 => 19-oxoandrostenedione + 2 H2O | cytosol | 1.14.14.1 | Cyp19a1 | 34095690
MAR02034: cytochrome P450 (19-oxoandrostenedione) | 19-oxoandrostenedione + NADPH + O2 => estrone + formate + H2O + NADP+ | cytosol | 1.14.14.1 | Cyp19a1 | 34095690
MAR02037: 3'-Phosphoadenylylsulfate:estrone 3-sulfotransferase | estrone + PAPS => estrone 3-sulfate + H+ + PAP | cytosol | 2.8.2.4 | Sult1e1 or Sult1a1 | -
MAR02038: Estrone 3-sulfate sulfohydrolase | estrone 3-sulfate + H2O => estrone + H+ + sulfate | cytosol | 3.1.6.1, 3.1.6.2 | Sts | 37951289
MAR02049: cytochrome P450 (estrone) | estrone + H+ + NADPH + O2 => 4-hydroxyestrone + H2O + NADP+ | cytosol | 1.14.14.55 | Cyp3a9 | 9380738, 1449532
MAR02052: catechol O-methyltransferase (4-hydroxyestrone) | 4-hydroxyestrone + SAM <=> 4-methoxyestrone + H+ + SAH | cytosol | 2.1.1.6 | Comt or Tomt | 9380738, 11559542
MAR02076: peroxidase (4-hydroxyestrone) | 4-hydroxyestrone + H+ + H2O2 <=> estrone-3,4-semiquinone + 2 H2O | cytosol | 1.11.1.7, 1.11.1.8, 1.11.2.2 | Mpo or Tpo or Prdx6 or Epx or Lpo | -
MAR02079: estrone-3,4-semiquinone to estrone-3,4-quinone conversion | estrone-3,4-semiquinone + O2 => estrone-3,4-quinone + H+ + O2- | cytosol | - | - | 9380738
MAR02083: glutathione transferase (4-hydroxyestrone-2-S-glutathione) | 4-hydroxyestrone-2-S-glutathione <=> estrone-3,4-quinone + GSH | cytosol | 2.5.1.18 | Mgst1 or Gsto2 or Gstp1 or Mgst2 or Gstz1 or Gstt2 or Gstm2 or Gstm5 or Mgst3 or Gsto1 or Hpgds or Gstm4 or Gsta4 or Gsta5 or Gstk1 or Gstm7 or Gsta1 or Gsta2 | 9380738, 12119004
MAR02068: glutathione transferase (2-hydroxyestrone-1-S-glutathione) | 2-hydroxyestrone-1-S-glutathione <=> estrone-2,3-quinone + GSH | cytosol | 2.5.1.18 | Mgst1 or Gsto2 or Gstp1 or Mgst2 or Gstz1 or Gstt2 or Gstm2 or Gstm5 or Mgst3 or Gsto1 or Hpgds or Gstm4 or Gsta4 or Gsta5 or Gstk1 or Gstm7 or Gsta1 or Gsta2 | 9380738, 12119004
MAR02072: glutathione transferase (2-hydroxyestrone-4-S-glutathione) | 2-hydroxyestrone-4-S-glutathione <=> estrone-2,3-quinone + GSH | cytosol | 2.5.1.18 | Mgst1 or Gsto2 or Gstp1 or Mgst2 or Gstz1 or Gstt2 or Gstm2 or Gstm5 or Mgst3 or Gsto1 or Hpgds or Gstm4 or Gsta4 or Gsta5 or Gstk1 or Gstm7 or Gsta1 or Gsta2 | 9380738
MAR02095: glutathione transferase (17beta-estradiol-3,4-quinone) | 17beta-estradiol-3,4-quinone + GSH <=> 4-hydroxy-17beta-estradiol-2-S-glutathione | cytosol | 2.5.1.18 | Mgst1 or Gsto2 or Gstp1 or Mgst2 or Gstz1 or Gstt2 or Gstm2 or Gstm5 or Mgst3 or Gsto1 or Hpgds or Gstm4 or Gsta4 or Gsta5 or Gstk1 or Gstm7 or Gsta1 or Gsta2 | 12119004, 9380738
MAR02106: glutathione transferase (17beta-estradiol-2,3-quinone) | 17beta-estradiol-2,3-quinone + GSH <=> 2-hydroxy-17beta-estradiol-4-S-glutathione | cytosol | 2.5.1.18 | Mgst1 or Gsto2 or Gstp1 or Mgst2 or Gstz1 or Gstt2 or Gstm2 or Gstm5 or Mgst3 or Gsto1 or Hpgds or Gstm4 or Gsta4 or Gsta5 or Gstk1 or Gstm7 or Gsta1 or Gsta2 | 9705753
MAR02110: glutathione transferase (17beta-estradiol-2,3-quinone) | 17beta-estradiol-2,3-quinone + GSH <=> 2-hydroxy-17beta-estradiol-1-S-glutathione | cytosol | 2.5.1.18 | Mgst1 or Gsto2 or Gstp1 or Mgst2 or Gstz1 or Gstt2 or Gstm2 or Gstm5 or Mgst3 or Gsto1 or Hpgds or Gstm4 or Gsta4 or Gsta5 or Gstk1 or Gstm7 or Gsta1 or Gsta2 | 9380738
MAR02053: unspecific monooxygenase (estrone) | estrone + H+ + NADPH + O2 => 16alpha-hydroxyestrone + H2O + NADP+ | cytosol | 1.14.14.1 | Cyp3a18 or Cyp2d4 or Cyp3a9 or Cyp2e1 or Cyp2j3 or Cyp19a1 or Cyp1b1 or Cyp2c24 or Cyp2c66 or Cyp2c6 or Cyp2c7 or Cyp1a1 or Cyp1a2 or Cyp4b1 or Cyp2u1 or Cyp2s1 or Cyp4f1 or Cyp2b1 or Cyp2b2 or Cyp2b21 or Cyp2f4 or Cyp2a3 | 12038704, 10337002
MAR02055: cytochrome P450 (estrone) | estrone + H+ + NADPH + O2 => 2-hydroxyestrone + H2O + NADP+ | cytosol | 1.14.14.55 | Cyp3a9 | 9380738, 1449532
MAR02058: S-adenosyl-L-methionine:2-Hydroxyestrone O-methyltransferase | 2-hydroxyestrone + SAM <=> 2-methoxyestrone + H+ + SAH | cytosol | 2.1.1.6 | Comt or Tomt | 11559542, 9380738
MAR02060: catechol O-methyltransferase (2-hydroxy-3-methoxyestrone) | 2-hydroxy-3-methoxyestrone + H+ + SAH <=> 2-hydroxyestrone + SAM | cytosol | 2.1.1.6 | Comt or Tomt | 9380738, 11559542
MAR02061: peroxidase (2-hydroxyestrone) | 2-hydroxyestrone + H+ + H2O2 <=> estrone-2,3-semiquinone + 2 H2O | cytosol | 1.11.1.7, 1.11.1.8, 1.11.2.2 | Mpo or Tpo or Prdx6 or Epx or Lpo | -
MAR02064: estrone-2,3-semiquinone to estrone-2,3-quinone conversion | estrone-2,3-semiquinone + O2 => estrone-2,3-quinone + H+ + O2- | cytosol | - | - | 9380738
MAR02043: unspecific monooxygenase (estradiol-17beta) | estradiol-17beta + H+ + NADPH + O2 => 2-hydroxyestradiol-17beta + H2O + NADP+ | endoplasmic reticulum | 1.14.14.1 | Cyp3a18 or Cyp2d4 or Cyp3a9 or Cyp2e1 or Cyp19a1 or Cyp1b1 or Cyp2c24 or Cyp2c66 or Cyp2c6 or Cyp2c7 or Cyp1a1 or Cyp1a2 or Cyp4b1 or Cyp2u1 or Cyp2s1 or Cyp4f1 or Cyp2b1 or Cyp2b2 or Cyp2b21 or Cyp2f4 or Cyp2a3 | 9380738
MAR02047: cytochrome P450 (estradiol-17beta) | estradiol-17beta + H+ + NADPH + O2 => 4-hydroxy-17beta-estradiol + H2O + NADP+ | endoplasmic reticulum | 1.14.14.55 | Cyp3a9 | 1449532, 9380738
MAR02050: cytochrome P450 (estrone) | estrone + H+ + NADPH + O2 => 4-hydroxyestrone + H2O + NADP+ | lysosome | 1.14.14.55 | Cyp3a9 | 9380738, 1449532
MAR02077: peroxidase (4-hydroxyestrone) | 4-hydroxyestrone + H+ + H2O2 <=> estrone-3,4-semiquinone + 2 H2O | lysosome | 1.11.1.7, 1.11.1.8, 1.11.2.2 | Mpo or Prdx6 or Epx or Lpo | -
MAR02051: cytochrome P450 (estrone) | estrone + H+ + NADPH + O2 => 4-hydroxyestrone + H2O + NADP+ | endoplasmic reticulum | 1.14.14.55 | Cyp3a9 | 9380738, 1449532
MAR02078: peroxidase (4-hydroxyestrone) | 4-hydroxyestrone + H+ + H2O2 <=> estrone-3,4-semiquinone + 2 H2O | endoplasmic reticulum | 1.11.1.7, 1.11.1.8, 1.11.2.2 | Mpo or Tpo or Prdx6 or Epx or Lpo | -
MAR02054: unspecific monooxygenase (estrone) | estrone + H+ + NADPH + O2 => 16alpha-hydroxyestrone + H2O + NADP+ | endoplasmic reticulum | 1.14.14.1 | Cyp3a18 or Cyp2d4 or Cyp3a9 or Cyp2c24 or Cyp2e1 or Cyp2j3 or Cyp19a1 or Cyp1b1 or Cyp2c66 or Cyp2c6 or Cyp2c7 or Cyp1a1 or Cyp1a2 or Cyp4b1 or Cyp2s1 or Cyp4f1 or Cyp2b1 or Cyp2b2 or Cyp2b21 or Cyp2f4 or Cyp2a3 | 12038704, 10337002
MAR02056: cytochrome P450 (estrone) | estrone + H+ + NADPH + O2 => 2-hydroxyestrone + H2O + NADP+ | lysosome | 1.14.14.55 | Cyp3a9 | 9380738, 1449532
MAR02062: peroxidase (2-hydroxyestrone) | 2-hydroxyestrone + H+ + H2O2 <=> estrone-2,3-semiquinone + 2 H2O | lysosome | 1.11.1.7, 1.11.1.8, 1.11.2.2 | Mpo or Tpo or Prdx6 or Epx or Lpo | -
MAR02057: cytochrome P450 (estrone) | estrone + H+ + NADPH + O2 => 2-hydroxyestrone + H2O + NADP+ | endoplasmic reticulum | 1.14.14.55 | Cyp3a9 | 9380738, 1449532
MAR02059: S-adenosyl-L-methionine:2-Hydroxyestrone O-methyltransferase | 2-hydroxyestrone + SAM <=> 2-methoxyestrone + H+ + SAH | endoplasmic reticulum | 2.1.1.6 | Comt or Tomt | 11559542, 9380738
MAR02063: peroxidase (2-hydroxyestrone) | 2-hydroxyestrone + H+ + H2O2 <=> estrone-2,3-semiquinone + 2 H2O | endoplasmic reticulum | 1.11.1.7, 1.11.1.8, 1.11.2.2 | Mpo or Tpo or Prdx6 or Epx or Lpo | -
MAR02069: glutathione transferase (2-hydroxyestrone-1-S-glutathione) | 2-hydroxyestrone-1-S-glutathione <=> estrone-2,3-quinone + GSH | mitochondria | 2.5.1.18 | Mgst1 or Gsto2 or Gstp1 or Mgst2 or Gstz1 or Gstt2 or Gstm2 or Gstm5 or Mgst3 or Gsto1 or Hpgds or Gstm4 or Gsta4 or Gsta5 or Gstk1 or Gstm7 or Gsta1 or Gsta2 | 9380738, 12119004
MAR02073: glutathione transferase (2-hydroxyestrone-4-S-glutathione) | 2-hydroxyestrone-4-S-glutathione <=> estrone-2,3-quinone + GSH | mitochondria | 2.5.1.18 | Mgst1 or Gsto2 or Gstp1 or Mgst2 or Gstz1 or Gstt2 or Gstm2 or Gstm5 or Mgst3 or Gsto1 or Hpgds or Gstm4 or Gsta4 or Gsta5 or Gstk1 or Gstm7 or Gsta1 or Gsta2 | 9380738
MAR02084: glutathione transferase (4-hydroxyestrone-2-S-glutathione) | 4-hydroxyestrone-2-S-glutathione <=> estrone-3,4-quinone + GSH | mitochondria | 2.5.1.18 | Mgst1 or Gsto2 or Gstp1 or Mgst2 or Gstz1 or Gstt2 or Gstm2 or Gstm5 or Mgst3 or Gsto1 or Hpgds or Gstm4 or Gsta4 or Gsta5 or Gstk1 or Gstm7 or Gsta1 or Gsta2 | 9380738, 12119004
MAR02096: glutathione transferase (17beta-estradiol-3,4-quinone) | 17beta-estradiol-3,4-quinone + GSH <=> 4-hydroxy-17beta-estradiol-2-S-glutathione | mitochondria | 2.5.1.18 | Mgst1 or Gsto2 or Gstp1 or Mgst2 or Gstz1 or Gstt2 or Gstm2 or Gstm5 or Mgst3 or Gsto1 or Hpgds or Gstm4 or Gsta4 or Gsta5 or Gstk1 or Gstm7 or Gsta1 or Gsta2 | 12119004, 9380738
MAR02107: glutathione transferase (17beta-estradiol-2,3-quinone) | 17beta-estradiol-2,3-quinone + GSH <=> 2-hydroxy-17beta-estradiol-4-S-glutathione | mitochondria | 2.5.1.18 | Mgst1 or Gsto2 or Gstp1 or Mgst2 or Gstz1 or Gstt2 or Gstm2 or Gstm5 or Mgst3 or Gsto1 or Hpgds or Gstm4 or Gsta4 or Gsta5 or Gstk1 or Gstm7 or Gsta1 or Gsta2 | 9705753
MAR02111: glutathione transferase (17beta-estradiol-2,3-quinone) | 17beta-estradiol-2,3-quinone + GSH <=> 2-hydroxy-17beta-estradiol-1-S-glutathione | mitochondria | 2.5.1.18 | Mgst1 or Gsto2 or Gstp1 or Mgst2 or Gstz1 or Gstt2 or Gstm2 or Gstm5 or Mgst3 or Gsto1 or Hpgds or Gstm4 or Gsta4 or Gsta5 or Gstk1 or Gstm7 or Gsta1 or Gsta2 | 9380738
MAR02070: glutathione transferase (2-hydroxyestrone-1-S-glutathione) | 2-hydroxyestrone-1-S-glutathione <=> estrone-2,3-quinone + GSH | endoplasmic reticulum | 2.5.1.18 | Mgst1 or Gsto2 or Gstp1 or Mgst2 or Gstz1 or Gstt2 or Gstm2 or Gstm5 or Mgst3 or Gsto1 or Hpgds or Gstm4 or Gsta4 or Gsta5 or Gstk1 or Gstm7 or Gsta1 or Gsta2 | 9380738, 12119004
MAR02074: glutathione transferase (2-hydroxyestrone-4-S-glutathione) | 2-hydroxyestrone-4-S-glutathione <=> estrone-2,3-quinone + GSH | endoplasmic reticulum | 2.5.1.18 | Mgst1 or Gsto2 or Gstp1 or Mgst2 or Gstz1 or Gstt2 or Gstm2 or Gstm5 or Mgst3 or Gsto1 or Hpgds or Gstm4 or Gsta4 or Gsta5 or Gstk1 or Gstm7 or Gsta1 or Gsta2 | 9380738
MAR02085: glutathione transferase (4-hydroxyestrone-2-S-glutathione) | 4-hydroxyestrone-2-S-glutathione <=> estrone-3,4-quinone + GSH | endoplasmic reticulum | 2.5.1.18 | Mgst1 or Gsto2 or Gstp1 or Mgst2 or Gstz1 or Gstt2 or Gstm2 or Gstm5 or Mgst3 or Gsto1 or Hpgds or Gstm4 or Gsta4 or Gsta5 or Gstk1 or Gstm7 or Gsta1 or Gsta2 | 9380738, 12119004
MAR02097: glutathione transferase (17beta-estradiol-3,4-quinone) | 17beta-estradiol-3,4-quinone + GSH <=> 4-hydroxy-17beta-estradiol-2-S-glutathione | endoplasmic reticulum | 2.5.1.18 | Mgst1 or Gsto2 or Gstp1 or Mgst2 or Gstz1 or Gstt2 or Gstm2 or Gstm5 or Mgst3 or Gsto1 or Hpgds or Gstm4 or Gsta4 or Gsta5 or Gstk1 or Gstm7 or Gsta1 or Gsta2 | 12119004, 9380738
MAR02108: glutathione transferase (17beta-estradiol-2,3-quinone) | 17beta-estradiol-2,3-quinone + GSH <=> 2-hydroxy-17beta-estradiol-4-S-glutathione | endoplasmic reticulum | 2.5.1.18 | Mgst1 or Gsto2 or Gstp1 or Mgst2 or Gstz1 or Gstt2 or Gstm2 or Gstm5 or Mgst3 or Gsto1 or Hpgds or Gstm4 or Gsta4 or Gsta5 or Gstk1 or Gstm7 or Gsta1 or Gsta2 | 9705753
MAR02112: glutathione transferase (17beta-estradiol-2,3-quinone) | 17beta-estradiol-2,3-quinone + GSH <=> 2-hydroxy-17beta-estradiol-1-S-glutathione | endoplasmic reticulum | 2.5.1.18 | Mgst1 or Gsto2 or Gstp1 or Mgst2 or Gstz1 or Gstt2 or Gstm2 or Gstm5 or Mgst3 or Gsto1 or Hpgds or Gstm4 or Gsta4 or Gsta5 or Gstk1 or Gstm7 or Gsta1 or Gsta2 | 9380738
MAR02071: glutathione transferase (2-hydroxyestrone-1-S-glutathione) | 2-hydroxyestrone-1-S-glutathione <=> estrone-2,3-quinone + GSH | peroxisome | 2.5.1.18 | Mgst1 or Gsto2 or Gstp1 or Mgst2 or Gstz1 or Gstt2 or Gstm2 or Gstm5 or Mgst3 or Gsto1 or Hpgds or Gstm4 or Gsta4 or Gsta5 or Gstk1 or Gstm7 or Gsta1 or Gsta2 | 9380738, 12119004
MAR02075: glutathione transferase (2-hydroxyestrone-4-S-glutathione) | 2-hydroxyestrone-4-S-glutathione <=> estrone-2,3-quinone + GSH | peroxisome | 2.5.1.18 | Mgst1 or Gsto2 or Gstp1 or Mgst2 or Gstz1 or Gstt2 or Gstm2 or Gstm5 or Mgst3 or Gsto1 or Hpgds or Gstm4 or Gsta4 or Gsta5 or Gstk1 or Gstm7 or Gsta1 or Gsta2 | 9380738
MAR02086: glutathione transferase (4-hydroxyestrone-2-S-glutathione) | 4-hydroxyestrone-2-S-glutathione <=> estrone-3,4-quinone + GSH | peroxisome | 2.5.1.18 | Mgst1 or Gsto2 or Gstp1 or Mgst2 or Gstz1 or Gstt2 or Gstm2 or Gstm5 or Mgst3 or Gsto1 or Hpgds or Gstm4 or Gsta4 or Gsta5 or Gstk1 or Gstm7 or Gsta1 or Gsta2 | 9380738, 12119004
MAR02098: glutathione transferase (17beta-estradiol-3,4-quinone) | 17beta-estradiol-3,4-quinone + GSH <=> 4-hydroxy-17beta-estradiol-2-S-glutathione | peroxisome | 2.5.1.18 | Mgst1 or Gsto2 or Gstp1 or Mgst2 or Gstz1 or Gstt2 or Gstm2 or Gstm5 or Mgst3 or Gsto1 or Hpgds or Gstm4 or Gsta4 or Gsta5 or Gstk1 or Gstm7 or Gsta1 or Gsta2 | 12119004, 9380738
MAR02109: glutathione transferase (17beta-estradiol-2,3-quinone) | 17beta-estradiol-2,3-quinone + GSH <=> 2-hydroxy-17beta-estradiol-4-S-glutathione | peroxisome | 2.5.1.18 | Mgst1 or Gsto2 or Gstp1 or Mgst2 or Gstz1 or Gstt2 or Gstm2 or Gstm5 or Mgst3 or Gsto1 or Hpgds or Gstm4 or Gsta4 or Gsta5 or Gstk1 or Gstm7 or Gsta1 or Gsta2 | 9705753
MAR02113: glutathione transferase (17beta-estradiol-2,3-quinone) | 17beta-estradiol-2,3-quinone + GSH <=> 2-hydroxy-17beta-estradiol-1-S-glutathione | peroxisome | 2.5.1.18 | Mgst1 or Gsto2 or Gstp1 or Mgst2 or Gstz1 or Gstt2 or Gstm2 or Gstm5 or Mgst3 or Gsto1 or Hpgds or Gstm4 or Gsta4 or Gsta5 or Gstk1 or Gstm7 or Gsta1 or Gsta2 | 9380738
MAR02089: peroxidase (17beta-estradiol-3,4-semiquinone) | 17beta-estradiol-3,4-semiquinone + 2 H2O <=> 4-hydroxy-17beta-estradiol + H2O2 | lysosome | 1.11.1.7, 1.11.1.8, 1.11.2.2 | Mpo or Prdx6 or Epx or Lpo | -
MAR02091: 17beta-estradiol-3,4-semiquinone to 17beta-estradiol-3,4-quinone conversion | 17beta-estradiol-3,4-semiquinone + O2 => 17beta-estradiol-3,4-quinone + O2- | cytosol | - | - | 9380738
MAR02100: peroxidase (17beta-estradiol-2,3-semiquinone) | 17beta-estradiol-2,3-semiquinone + 2 H2O <=> 2-hydroxyestradiol-17beta + H+ + H2O2 | lysosome | 1.11.1.7, 1.11.1.8, 1.11.2.2 | Mpo or Tpo or Prdx6 or Epx or Lpo | -
MAR02102: 17beta-estradiol-2,3-semiquinone to 17beta-estradiol-2,3-quinone conversion | 17beta-estradiol-2,3-semiquinone + O2 => 17beta-estradiol-2,3-quinone + H+ + O2- | cytosol | - | - | 9380738

Genes: Cyp19a1, Hsd17b6, Hsd17b2, Hsd17b1, Hsd17b7, Hsd17b12, Hsd17b11, Hsd17b8, Sult1e1, Sult1a1, Sts, Cyp3a18, Cyp2d4, Cyp3a9, Cyp2c24, Cyp2e1, Cyp2j3, Cyp1b1, Cyp2c66, Cyp2c6, Cyp2c7, Cyp1a1, Cyp1a2, Cyp4b1, Cyp2s1, Cyp4f1, Cyp2b1, Cyp2b2, Cyp2b21, Cyp2f4, Cyp2a3, Cyp2u1, Comt, Tomt, Mpo, Tpo, Prdx6, Epx, Lpo, Mgst1, Gsto2, Gstp1, Mgst2, Gstz1, Gstt2, Gstm2, Gstm5, Mgst3, Gsto1, Hpgds, Gstm4, Gsta4, Gsta5, Gstk1, Gstm7, Gsta1, Gsta2